One subsystem of EMBL GEMs Tardiphaga robiniae Vaf 07, a genome-scale metabolic model of Tardiphaga robiniae Vaf 07: 10 reactions and 14 genes.
The model file names no subsystems; reactions are grouped by the subsystem or pathway that their identifiers have in BiGG, VMH, KEGG or MetaCyc, so a group may be only a fragment of its pathway.

- CoA + S Succinyldihydrolipoamide -> Succinyl-CoA + Dihydrolipoamide in the cytosol. Oxoglutarate dehydrogenase (dihydrolipoamide S-succinyltransferase) (EC 2.3.1.61), encoded by WP_068730123.1.
- ATP + CoA + Succinate <-> ADP + Phosphate + Succinyl-CoA in the cytosol. Succinyl-CoA synthetase (ADP-forming) (EC 6.2.1.5), encoded by WP_068730096.1 and WP_068730098.1.
- Fumarate + H2O <-> L-Malate in the cytosol. Fumarase (EC 4.2.1.2), encoded by WP_068734042.1 or WP_068735684.1 or WP_068736553.1.
- L-Malate + NAD+ <-> H+ + NADH + Oxaloacetate in the cytosol. Malate dehydrogenase (EC 1.1.1.37), encoded by WP_068730094.1 or WP_068735822.1.
- Acetyl-CoA + H2O + Oxaloacetate -> Citrate + CoA + H+ in the cytosol. Citrate synthase (EC 2.3.3.3), encoded by WP_068730958.1.
- Citrate <-> Isocitrate in the cytosol. Aconitase (EC 4.2.1.3), encoded by WP_068730079.1 or WP_068731115.1.
- Cis-Aconitate + H2O <-> Isocitrate in the cytosol. Aconitase (half-reaction B, Isocitrate hydro-lyase) (EC 4.2.1.3), encoded by WP_068730079.1 or WP_068731115.1.
- Isocitrate + NADP+ <-> 2-Oxoglutarate + CO2 + NADPH in the cytosol. Isocitrate dehydrogenase (NADP) (EC 1.1.1.42), encoded by WP_068735892.1.
- 2-Oxoglutarate + CoA + NAD+ -> CO2 + NADH + Succinyl-CoA in the cytosol. 2-Oxogluterate dehydrogenase (EC 2.3.1.61), encoded by WP_068730121.1 and WP_068730123.1 and WP_068737688.1.
- Citrate <-> Cis-Aconitate + H2O in the cytosol. Aconitase (half-reaction A, Citrate hydro-lyase) (EC 4.2.1.3), encoded by WP_068730079.1 or WP_068731115.1.

Genes: WP_068730079.1, WP_068731115.1, WP_068730123.1, WP_068730121.1, WP_068737688.1, WP_068730958.1, WP_068734042.1, WP_068735684.1, WP_068736553.1, WP_068735892.1, WP_068730094.1, WP_068735822.1, WP_068730096.1, WP_068730098.1

Subsystem: Citric Acid Cycle